Ascorbate and aldarate metabolism - Desulforapulum autotrophicum
KEGG pathway dat00053
Organism: Desulforapulum autotrophicum (Prokaryotes > Bacteria > Thermodesulfobacteriota > Desulforapulum)
Derived from the reference map by orthology, which does not show that the pathway is active here.
Class: Metabolism > Carbohydrate metabolism

UDP-GlcA/GalA biosynthesis, UDP-Glc => UDP-GlcA => UDP-GalA (module M00999, complete in this genome)
(1) UDP-glucose => UDP-glucuronate. UDP-glucose + H2O + 2 NAD+ <=> UDP-glucuronate + 2 NADH + 2 H+ (R00286, EC 1.1.1.22). Catalysed by UDPglucose 6-dehydrogenase: ugd (HRM2_29740).
(2) UDP-glucuronate <=> UDP-D-galacturonate (R01385, EC 5.1.3.6). Catalysed by UDP-glucuronate 4-epimerase: capD1 (HRM2_29750).

Further reactions
- D-Glucuronolactone <=> D-Glucarate. D-Glucuronolactone + NAD+ + 2 H2O <=> D-Glucarate + NADH + H+ (R02957, EC 1.2.1.3). Catalysed by aldehyde dehydrogenase (NAD+): HRM2_11640.
- 2,5-Dioxopentanoate <=> 2-Oxoglutarate. 2,5-Dioxopentanoate + NADP+ + H2O <=> 2-Oxoglutarate + NADPH + H+ (R00264, EC 1.2.1.3). Catalysed by aldehyde dehydrogenase (NAD+): HRM2_11640.

Modules complete in this genome
- UDP-GlcA/GalA biosynthesis, UDP-Glc => UDP-GlcA => UDP-GalA (M00999)
